# Ascorbate and aldarate metabolism - Citrobacter telavivensis
KEGG pathway ctel00053
Organism: Citrobacter telavivensis (Prokaryotes > Bacteria > Enterobacteria > Citrobacter)
Genes are placed on KEGG's reference pathway by orthology. The organism may not use every step.
Class: Metabolism > Carbohydrate metabolism

Ascorbate degradation, ascorbate => D-xylulose-5P (module M00550, partly present):
(1) Ascorbate => L-Ascorbate 6-phosphate. Protein N(pi)-phospho-L-histidine + Ascorbate <=> Protein histidine + L-Ascorbate 6-phosphate (R07671, EC 2.7.1.194). Catalysed by ascorbate PTS system EIIA or EIIAB component: GBC03_05380, GBC03_12835, GBC03_21020, GBC03_23945; ascorbate PTS system EIIB component: GBC03_05360, GBC03_12840, GBC03_21000, GBC03_23950; ascorbate PTS system EIIC component: GBC03_05365, GBC03_12845, GBC03_21005, GBC03_23955.
(2) L-Ascorbate 6-phosphate => 3-Dehydro-L-gulonate 6-phosphate. Reaction R07677. No gene is listed for this step.
(3) 3-Dehydro-L-gulonate 6-phosphate => L-Xylulose 5-phosphate. Reaction R07125. No gene is listed for this step.
(4) L-Xylulose 5-phosphate => L-Ribulose 5-phosphate. L-Ribulose 5-phosphate <=> L-Xylulose 5-phosphate (R03244, EC 5.1.3.22). Catalysed by L-ribulose-5-phosphate 3-epimerase: GBC03_06005.
(5) L-Ribulose 5-phosphate <=> D-Xylulose 5-phosphate (R05850, EC 5.1.3.4). Catalysed by L-ribulose-5-phosphate 4-epimerase: GBC03_04675, araD (GBC03_05975), araD (GBC03_25535).

Further reactions:
  UDP-glucose => UDP-glucuronate. UDP-glucose + H2O + 2 NAD+ <=> UDP-glucuronate + 2 NADH + 2 H+ (R00286, EC 1.1.1.22). Catalysed by UDPglucose 6-dehydrogenase: GBC03_14085.
  L-Galactose => L-Galactono-1,4-lactone. L-Galactose + NAD+ <=> L-Galactono-1,4-lactone + NADH + H+ (R07675, EC 1.1.1.122). Catalysed by D-threo-aldose 1-dehydrogenase: GBC03_03990.
  D-Glucarate <=> 5-Dehydro-4-deoxy-D-glucarate. D-Glucarate <=> 5-Dehydro-4-deoxy-D-glucarate + H2O (R02752, EC 4.2.1.40). Catalysed by glucarate dehydratase: gudD (GBC03_09685).
  5-Dehydro-4-deoxy-D-glucarate <=> 2-Hydroxy-3-oxopropanoate + Pyruvate. 5-Dehydro-4-deoxy-D-glucarate <=> Pyruvate + 2-Hydroxy-3-oxopropanoate (R02754, EC 4.1.2.20). Catalysed by 2-dehydro-3-deoxyglucarate aldolase: garL (GBC03_27755).
  2-Hydroxy-3-oxopropanoate + Pyruvate <=> 2-Dehydro-3-deoxy-D-glucarate (R03277, EC 4.1.2.20). Catalysed by 2-dehydro-3-deoxyglucarate aldolase: garL.
  D-Glucarate <=> 2-Dehydro-3-deoxy-D-glucarate. D-Glucarate <=> 2-Dehydro-3-deoxy-D-glucarate + H2O (R08056, EC 4.2.1.40). Catalysed by glucarate dehydratase: gudD.
  D-Galactaro-1,4-lactone <=> 5-Dehydro-4-deoxy-D-glucarate (R10847, EC 5.5.1.27). Catalysed by D-galactarolactone cycloisomerase: GBC03_28085.
  L-Galactonate => D-Tagaturonate. L-Galactonate + NAD+ <=> D-Tagaturonate + NADH + H+ (R12146, EC 1.1.1.414). Catalysed by L-galactonate 5-dehydrogenase: GBC03_08485.
  D-Galactarate <=> 5-Dehydro-4-deoxy-D-glucarate. D-Galactarate <=> 5-Dehydro-4-deoxy-D-glucarate + H2O (R05608, EC 4.2.1.42). Catalysed by galactarate dehydratase: garD (GBC03_27765); L-talarate/galactarate dehydratase: GBC03_17215.
  3-Dehydro-L-gulonate => 3-Dehydro-L-gulonate 6-phosphate. 3-Dehydro-L-gulonate + ATP <=> 3-Dehydro-L-gulonate 6-phosphate + ADP (R07127, EC 2.7.1.53). Catalysed by L-xylulokinase: GBC03_06010.
